Protein homeostasis > ubiquitin-proteasome system > 26S proteasome > 19S regulatory particle
Secale cereale, MapMan bin assignment (PLAZA 5.0)

Identifier: 19.2.5.2
Parent bin: Protein homeostasis > ubiquitin-proteasome system > 26S proteasome
Child terms with annotated genes: Protein homeostasis > ubiquitin-proteasome system > 26S proteasome > 19S regulatory particle > ATPase components (15); Protein homeostasis > ubiquitin-proteasome system > 26S proteasome > 19S regulatory particle > non-ATPase components (34)

Protein homeostasis > ubiquitin-proteasome system > 26S proteasome > 19S regulatory particle > ATPase components (15):
GWHGASIY006150 GWHGASIY006195 GWHGASIY017223 GWHGASIY021293 GWHGASIY031531 GWHGASIY031718 GWHGASIY033659 GWHGASIY036287 GWHGASIY036343 GWHGASIY038819 GWHGASIY039936 GWHGASIY040188 GWHGASIY040191 GWHGASIY040195 GWHGASIY043270

Protein homeostasis > ubiquitin-proteasome system > 26S proteasome > 19S regulatory particle > non-ATPase components (34):
- GWHGASIY002193
- GWHGASIY002442
- GWHGASIY003421
- GWHGASIY004796
- GWHGASIY005236
- GWHGASIY008224
- GWHGASIY008257
- GWHGASIY008446
- GWHGASIY009031
- GWHGASIY009407
- GWHGASIY009411
- GWHGASIY010059
- GWHGASIY010511
- GWHGASIY010515
- GWHGASIY010591
- GWHGASIY011323
- GWHGASIY011326
- GWHGASIY013674
- GWHGASIY014742
- GWHGASIY018096
- GWHGASIY027580
- GWHGASIY030125
- GWHGASIY031090
- GWHGASIY031106
- GWHGASIY032058
- GWHGASIY036836
- GWHGASIY036837
- GWHGASIY036841
- GWHGASIY037958
- GWHGASIY038344
- GWHGASIY040615
- GWHGASIY040616
- GWHGASIY040623
- GWHGASIY040822
